One subsystem of 131111.13 (emmamglass/PATHGENN), a genome-scale metabolic model of Schaalia turicensis: 3 reactions and 3 genes.
The model file names no subsystems; reactions are grouped by the subsystem or pathway that their identifiers have in BiGG, VMH, KEGG or MetaCyc, so a group may be only a fragment of its pathway.
Identifiers like gao:A2G06_03065 are KEGG genes, often of other species, which seem to stand in for this genome's matching genes.

- 3-Fumarylpyruvate + H2O → Pyruvate + H+ + Fumarate in the cytosol. 3-Fumarylpyruvate Fumarylhydrolase (EC 3.7.1.-, 3.7.1.20, 3.7.1.5), encoded by gao:A2G06_03065.
- 3,4-Dihydroxymandelaldehyde + NADH + H+ ⇌ 3,4-Dihydroxyphenylethyleneglycol + NAD in the cytosol. 3,4-Dihydroxyphenylglycolaldehyde Reductase (EC 1.1.1.1), encoded by mdx:BTO20_12475.
- L-Dopa + O2 → 4-(L-Alanin-3-yl)-2-hydroxy-cis,cis-muconate 6-semialdehyde + H+ in the cytosol. 3,4-Dihydroxy-L-Phenylalanine:Oxygen 4,5-Oxidoreductase (Recyclizing) (EC 1.13.11.-, 1.13.11.29), encoded by mtv:RVBD_0781.

Genes: gao:A2G06_03065, mdx:BTO20_12475, mtv:RVBD_0781

Subsystem: Tyrosine metabolism